Organism: Succinivibrio dextrinosolvens ASCUSBF53, genome GCF_016747875.1 (Gammaproteobacteria); 15 of 20 orthologous groups of one pathway present.

- PurF, Glutamine phosphoribosylpyrophosphate amidotransferase (COG0034; EC 2.4.2.14): JKJ12_RS04380 (WP_202108870.1, 505 aa)
  5-phospho-beta-D-ribosylamine + L-glutamate + diphosphate = 5-phospho-alpha-D-ribose 1-diphosphate + L-glutamine + H2O
- PurD, Phosphoribosylamine-glycine ligase (COG0151; EC 6.3.4.13): JKJ12_RS04285 (WP_202108857.1, 426 aa)
  5-phospho-beta-D-ribosylamine + glycine + ATP = N(1)-(5-phospho-beta-D-ribosyl)glycinamide + ADP + phosphate + H(+)
- PurT, Formate-dependent phosphoribosylglycinamide formyltransferase (COG0027; EC 2.1.2.-): JKJ12_RS05820 (WP_202107603.1, 401 aa)
- PurU, Formyltetrahydrofolate hydrolase (COG0788; EC 3.5.1.10): JKJ12_RS04755 (WP_202109081.1, 282 aa)
  (6R)-10-formyltetrahydrofolate + H2O = (6S)-5,6,7,8-tetrahydrofolate + formate + H(+)
- PurL1, Phosphoribosylformylglycinamidine (FGAM) synthase, synthetase domain (COG0046; EC 6.3.5.3): JKJ12_RS11365 (WP_202108323.1, 1297 aa)
  N(2)-formyl-N(1)-(5-phospho-beta-D-ribosyl)glycinamide + L-glutamine + ATP + H2O = 2-formamido-N(1)-(5-O-phospho-beta-D-ribosyl)acetamidine + L-glutamate + ADP + phosphate + H(+)
- PurL2, Phosphoribosylformylglycinamidine (FGAM) synthase, glutamine amidotransferase domain (COG0047; EC 6.3.5.3): JKJ12_RS11365 (WP_202108323.1, 1297 aa)
  N(2)-formyl-N(1)-(5-phospho-beta-D-ribosyl)glycinamide + L-glutamine + ATP + H2O = 2-formamido-N(1)-(5-O-phospho-beta-D-ribosyl)acetamidine + L-glutamate + ADP + phosphate + H(+)
- PurM, Phosphoribosylaminoimidazole (AIR) synthetase (COG0150; EC 6.3.3.1): JKJ12_RS02690 (WP_202108660.1, 350 aa)
  2-formamido-N(1)-(5-O-phospho-beta-D-ribosyl)acetamidine + ATP = 5-amino-1-(5-phospho-beta-D-ribosyl)imidazole + ADP + phosphate + H(+)
- PurE, Phosphoribosylcarboxyaminoimidazole (NCAIR) mutase (COG0041; EC 5.4.99.18): JKJ12_RS01600 (WP_078927854.1, 169 aa)
  5-carboxyamino-1-(5-phospho-D-ribosyl)imidazole + H(+) = 5-amino-1-(5-phospho-D-ribosyl)imidazole-4-carboxylate
- PurC, Phosphoribosylaminoimidazole-succinocarboxamide (SAICAR) synthase (COG0152; EC 6.3.2.6): JKJ12_RS08875 (WP_031491460.1, 318 aa)
  5-amino-1-(5-phospho-D-ribosyl)imidazole-4-carboxylate + L-aspartate + ATP = (2S)-2-[5-amino-1-(5-phospho-beta-D-ribosyl)imidazole-4-carboxamido]succinate + ADP + phosphate + 2 H(+)
- PurB, Adenylosuccinate lyase (COG0015; EC 4.3.2.2): JKJ12_RS07885 (WP_078929324.1, 455 aa)
  (1) N(6)-(1,2-dicarboxyethyl)-AMP = fumarate + AMP. (2) (2S)-2-[5-amino-1-(5-phospho-beta-D-ribosyl)imidazole-4-carboxamido]succinate = 5-amino-1-(5-phospho-beta-D-ribosyl)imidazole-4-carboxamide + fumarate
- PurH, Phosphoribosylaminoimidazolecarboxamide formyltransferase (AICAR transformylase) (COG0138; EC 2.1.2.3): JKJ12_RS04290 (WP_202108858.1, 529 aa)
  (6R)-10-formyltetrahydrofolate + 5-amino-1-(5-phospho-beta-D-ribosyl)imidazole-4-carboxamide = 5-formamido-1-(5-phospho-D-ribosyl)imidazole-4-carboxamide + (6S)-5,6,7,8-tetrahydrofolate
- PurA, Adenylosuccinate synthase (COG0104; EC 6.3.4.4): JKJ12_RS00215 (WP_031491648.1, 432 aa)
  IMP + L-aspartate + GTP = N(6)-(1,2-dicarboxyethyl)-AMP + GDP + phosphate + 2 H(+)
- GuaB, IMP dehydrogenase/GMP reductase (COG0516; EC 1.1.1.205): JKJ12_RS05000 (WP_202108965.1, 488 aa)
  IMP + NAD(+) + H2O = XMP + NADH + H(+)
- GuaA1, GMP synthase, glutamine amidotransferase domain (COG0518; EC 6.3.5.2): JKJ12_RS05005 (WP_078929255.1, 522 aa)
  XMP + L-glutamine + ATP + H2O = GMP + L-glutamate + AMP + diphosphate + 2 H(+)
- GuaA2, GMP synthase, PP-ATPase domain/subunit (COG0519; EC 6.3.5.2): JKJ12_RS05005 (WP_078929255.1, 522 aa)
  XMP + L-glutamine + ATP + H2O = GMP + L-glutamate + AMP + diphosphate + 2 H(+)
Not found in this genome: PurN (COG0299), PurS (COG1828), PurK (COG0026), PurP (COG1759), PurO (COG3363)

Pathway or system: Purine biosynthesis.
